Organism: Erigeron canadensis
Source: MapMan bin assignment (PLAZA 5.0)

Component PIG-M (1):
ECA240G3480

Stabilizing component PIG-X (1):
ECA240G3323

MapMan bin: Protein modification > lipidation > glycophosphatidylinositol (GPI) anchor addition > GPI pre-assembly > mannosyltransferase-I complex
Identifier: 18.3.4.1.3
Parent bin: Protein modification > lipidation > glycophosphatidylinositol (GPI) anchor addition > GPI pre-assembly
Child terms with annotated genes: Protein modification > lipidation > glycophosphatidylinositol (GPI) anchor addition > GPI pre-assembly > mannosyltransferase-I complex > alpha-1,4-mannosyltransferase component PIG-M (1); Protein modification > lipidation > glycophosphatidylinositol (GPI) anchor addition > GPI pre-assembly > mannosyltransferase-I complex > stabilizing component PIG-X (1)
